Terpenoid backbone biosynthesis - Bifidobacterium coryneforme
KEGG pathway bcor00900
Organism: Bifidobacterium coryneforme (Prokaryotes > Bacteria > Actinomycetota > Bifidobacterium)
Genes are placed on KEGG's reference pathway by orthology. The organism may not use every step.
Class: Metabolism > Metabolism of terpenoids and polyketides

Terpenoids, also known as isoprenoids, are a large class of natural products consisting of isoprene (C5) units. There are two biosynthetic pathways, the mevalonate pathway and the non-mevalonate pathway or the MEP/DOXP pathway, for the terpenoid building blocks: isopentenyl diphosphate (IPP) and dimethylallyl diphosphate (DMAPP). The action of prenyltransferases then generates higher-order building blocks: geranyl diphosphate (GPP), farsenyl diphosphate (FPP), and geranylgeranyl diphosphate (GGPP), which are the precursors of monoterpenoids (C10), sesquiterpenoids (C15), and diterpenoids (C20), respectively. Condensation of these building blocks gives rise to the precursors of sterols (C30) and carotenoids (C40). The MEP/DOXP pathway is absent in higher animals and fungi, but in green plants the MEP/DOXP and mevalonate pathways co-exist in separate cellular compartments. The MEP/DOXP pathway, operating in the plastids, is responsible for the formation of essential oil monoterpenes and linalyl acetate, some sesquiterpenes, diterpenes, and carotenoids and phytol. The mevalonate pathway, operating in the cytosol, gives rise to triterpenes, sterols, and most sesquiterpenes.

C5 isoprenoid biosynthesis, non-mevalonate pathway (module M00096, partly present):
(1) D-Glyceraldehyde 3-phosphate + Pyruvate <=> 1-Deoxy-D-xylulose 5-phosphate. Pyruvate + D-Glyceraldehyde 3-phosphate <=> 1-Deoxy-D-xylulose 5-phosphate + CO2 (R05636, EC 2.2.1.7). Catalysed by 1-deoxy-D-xylulose-5-phosphate synthase: BCOR_1021.
(2) 1-Deoxy-D-xylulose 5-phosphate => 2-C-Methyl-D-erythritol 4-phosphate. 2-C-Methyl-D-erythritol 4-phosphate + NADP+ <=> 1-Deoxy-D-xylulose 5-phosphate + NADPH + H+ (R05688, EC 1.1.1.267). Catalysed by 1-deoxy-D-xylulose-5-phosphate reductoisomerase: BCOR_0419.
(3) 2-C-Methyl-D-erythritol 4-phosphate => 4-(Cytidine 5'-diphospho)-2-C-methyl-D-erythritol. 2-C-Methyl-D-erythritol 4-phosphate + CTP <=> 4-(Cytidine 5'-diphospho)-2-C-methyl-D-erythritol + Diphosphate (R05633, EC 2.7.7.60). Catalysed by 2-C-methyl-D-erythritol 4-phosphate cytidylyltransferase: BCOR_1227.
(4) 4-(Cytidine 5'-diphospho)-2-C-methyl-D-erythritol => 2-Phospho-4-(cytidine 5'-diphospho)-2-C-methyl-D-erythritol. 4-(Cytidine 5'-diphospho)-2-C-methyl-D-erythritol + ATP <=> 2-Phospho-4-(cytidine 5'-diphospho)-2-C-methyl-D-erythritol + ADP (R05634, EC 2.7.1.148). Catalysed by 4-diphosphocytidyl-2-C-methyl-D-erythritol kinase: BCOR_0020.
(5) 2-Phospho-4-(cytidine 5'-diphospho)-2-C-methyl-D-erythritol => 2-C-Methyl-D-erythritol 2,4-cyclodiphosphate. 2-Phospho-4-(cytidine 5'-diphospho)-2-C-methyl-D-erythritol <=> 2-C-Methyl-D-erythritol 2,4-cyclodiphosphate + CMP (R05637, EC 4.6.1.12). Catalysed by 2-C-methyl-D-erythritol 2,4-cyclodiphosphate synthase: BCOR_0798.
(6) 2-C-Methyl-D-erythritol 2,4-cyclodiphosphate => 1-Hydroxy-2-methyl-2-butenyl 4-diphosphate. 2-C-Methyl-D-erythritol 2,4-cyclodiphosphate + 2 Reduced ferredoxin <=> 1-Hydroxy-2-methyl-2-butenyl 4-diphosphate + H2O + 2 Oxidized ferredoxin (R08689, EC 1.17.7.1). Catalysed by (E)-4-hydroxy-3-methylbut-2-enyl-diphosphate synthase: BCOR_0420. Alternatively: 1-Hydroxy-2-methyl-2-butenyl 4-diphosphate + H2O + Oxidized flavodoxin <=> 2-C-Methyl-D-erythritol 2,4-cyclodiphosphate + Reduced flavodoxin (R10859, EC 1.17.7.3). Catalysed by (E)-4-hydroxy-3-methylbut-2-enyl-diphosphate synthase: BCOR_0420.
(7) 1-Hydroxy-2-methyl-2-butenyl 4-diphosphate => Isopentenyl diphosphate. 1-Hydroxy-2-methyl-2-butenyl 4-diphosphate + 2 Reduced ferredoxin + 2 H+ <=> Isopentenyl diphosphate + 2 Oxidized ferredoxin + H2O (R05884, EC 1.17.7.4). Catalysed by 4-hydroxy-3-methylbut-2-en-1-yl diphosphate reductase: BCOR_0483.
(8) Isopentenyl diphosphate <=> Dimethylallyl diphosphate. Reaction R01123. No gene is listed for this step.

C10-C20 isoprenoid biosynthesis, bacteria (module M00364, partly present):
(1) Dimethylallyl diphosphate + Isopentenyl diphosphate => Geranyl diphosphate. Dimethylallyl diphosphate + Isopentenyl diphosphate <=> Diphosphate + Geranyl diphosphate (R01658, EC 2.5.1.1). Catalysed by geranylgeranyl diphosphate synthase, type I: BCOR_0544.
(2) Geranyl diphosphate + Isopentenyl diphosphate => trans,trans-Farnesyl diphosphate. Geranyl diphosphate + Isopentenyl diphosphate <=> Diphosphate + trans,trans-Farnesyl diphosphate (R02003, EC 2.5.1.10). Catalysed by geranylgeranyl diphosphate synthase, type I: BCOR_0544.
(3) trans,trans-Farnesyl diphosphate + Isopentenyl diphosphate => Geranylgeranyl diphosphate. trans,trans-Farnesyl diphosphate + Isopentenyl diphosphate <=> Diphosphate + Geranylgeranyl diphosphate (R02061, EC 2.5.1.29). Catalysed by geranylgeranyl diphosphate synthase, type I: BCOR_0544.

Further reactions:
1-Hydroxy-2-methyl-2-butenyl 4-diphosphate => Dimethylallyl diphosphate. Dimethylallyl diphosphate + 2 Oxidized ferredoxin + H2O <=> 1-Hydroxy-2-methyl-2-butenyl 4-diphosphate + 2 Reduced ferredoxin + 2 H+ (R08210, EC 1.17.7.4). Catalysed by 4-hydroxy-3-methylbut-2-en-1-yl diphosphate reductase: BCOR_0483.
trans,trans-Farnesyl diphosphate => di-trans,poly-cis-Undecaprenyl diphosphate. trans,trans-Farnesyl diphosphate + 8 Isopentenyl diphosphate <=> di-trans,poly-cis-Undecaprenyl diphosphate + 8 Diphosphate (R06447, EC 2.5.1.31). Catalysed by undecaprenyl diphosphate synthase: BCOR_0423.
